Peroxisome - Usitatibacter palustris
KEGG pathway upl04146
Organism: Usitatibacter palustris (Prokaryotes > Bacteria > Betaproteobacteria > Usitatibacter)
Genes are placed on KEGG's reference pathway by orthology. The organism may not use every step.
Class: Cellular Processes > Transport and catabolism

## Genes
- DSM104440_00722: Long-chain-fatty-acid--CoA ligase FadD15 [K01897; EC 6.2.1.3]
- DSM104440_01788: Long-chain-fatty-acid--CoA ligase FadD15 [K01897; EC 6.2.1.3]
- fadD (DSM104440_01998): Long-chain-fatty-acid--CoA ligase [K01897; EC 6.2.1.3]
- DSM104440_01982: hypothetical protein [K01578; EC 4.1.1.9]
- sgaA_1 (DSM104440_01987): Serine--glyoxylate aminotransferase [K00830; EC 2.6.1.44, 2.6.1.45, 2.6.1.51]
- sgaA_2 (DSM104440_02332): Serine--glyoxylate aminotransferase [K00830; EC 2.6.1.44, 2.6.1.45, 2.6.1.51]
- pucG (DSM104440_03093): (S)-ureidoglycine--glyoxylate transaminase [K00830; EC 2.6.1.44, 2.6.1.45, 2.6.1.51]
- icd (DSM104440_01248): Isocitrate dehydrogenase [NADP] [K00031; EC 1.1.1.42]
- yngG (DSM104440_03773): Hydroxymethylglutaryl-CoA lyase YngG [K01640; EC 4.1.3.4]
- katE (DSM104440_01952): Catalase HPII [K03781; EC 1.11.1.6]
- yojM (DSM104440_02392): Superoxide dismutase-like protein YojM [K04565; EC 1.15.1.1]
- sodB (DSM104440_00255): Superoxide dismutase [Fe] [K04564; EC 1.15.1.1]
- DSM104440_00582: hypothetical protein [K04564; EC 1.15.1.1]
